EMBL GEMs Acinetobacter bohemicus ANC 3994: Cysteine Metabolism
Organism: Acinetobacter bohemicus ANC 3994
12 reactions and 17 genes.
The model file names no subsystems; reactions are grouped by the subsystem or pathway that their identifiers have in BiGG, VMH, KEGG or MetaCyc, so a group may be only a fragment of its pathway.

- Cys-Gly + H2O => L-Cysteine + Glycine in the cytosol. Alanyl aminopeptidase (cys-gly) (EC 3.4.13.18), encoded by WP_004648788.1 or WP_004650070.1 or WP_004651786.1.
- L-Cysteine + H2O => Hydrogen sulfide + Ammonium + Pyruvate in the cytosol. Cysteine Desulfhydrase (EC 4.4.1.8), encoded by WP_004650492.1 or WP_004651843.1.
- O-Acetyl-L-serine + Hydrogen sulfide => Acetate + L-Cysteine + H+ in the cytosol. Cysteine synthase (EC 2.5.1.65), encoded by WP_004649126.1 or WP_004650240.1.
- L-Cysteine => L-Alanine + Sulfur in the cytosol. Cysteine desulfurase, encoded by WP_004651786.1.
- ATP + GTP + H2O + Sulfate => Adenosine 5'-phosphosulfate + GDP + Phosphate + Diphosphate in the cytosol. Sulfate adenyltransferase (EC 2.7.7.4), encoded by WP_004648017.1.
- Adenosine 5'-phosphosulfate + ATP => ADP + H+ + 3'-Phosphoadenylyl sulfate in the cytosol. Adenylyl-sulfate kinase (EC 2.7.1.25), encoded by WP_004649673.1.
- 3'-Phosphoadenylyl sulfate + Reduced thioredoxin => 2 H+ + Adenosine 3',5'-bisphosphate + Sulfite + Oxidized thioredoxin in the cytosol. Phosphoadenylyl-sulfate reductase (thioredoxin) (EC 1.8.4.8), encoded by trxA [WP_004649742_1] or trxC [WP_004650296_1].
- H2O + Adenosine 3',5'-bisphosphate => AMP + Phosphate in the cytosol. 3',5'-bisphosphate nucleotidase (EC 3.1.3.7), encoded by WP_004648441.1 or WP_004651742.1.
- Glutaredoxin (reduced) + 3'-Phosphoadenylyl sulfate => Glutaredoxin (oxidized) + 2 H+ + Adenosine 3',5'-bisphosphate + Sulfite in the cytosol. Phosphoadenylyl-sulfate reductase (glutaredoxin) (EC 1.8.4.8), encoded by grxD [WP_004648446_1] or grxC [WP_004649755_1].
- Acetyl-CoA + L-Serine <=> O-Acetyl-L-serine + CoA in the cytosol. Serine O-acetyltransferase (EC 2.3.1.30), encoded by WP_004649656.1 or WP_004651701.1.
- O-Acetyl-L-serine + Thiosulfate => Acetate + S-Sulfo-L-cysteine in the cytosol. O-acetyl-L-serine sulfhydrylase (EC 2.5.1.47), encoded by WP_004650240.1.
- 2 Reduced glutathione + S-Sulfo-L-cysteine => L-Cysteine + Oxidized glutathione + H+ + Sulfite in the cytosol. S-sulfo-L-cysteine sulfite lyase, no gene assigned.

Genes: WP_004649673.1, WP_004648788.1, WP_004650070.1, WP_004651786.1, WP_004648441.1, WP_004651742.1, WP_004650492.1, WP_004651843.1, WP_004649126.1, WP_004650240.1, trxA, trxC, grxD, grxC, WP_004648017.1, WP_004649656.1, WP_004651701.1